Clusters of the STRING functional association network
Organism: Pan troglodytes
Each line gives the genes, then the name.

RPS8, RPS25, RPS11, RPS4X, RPS29, RPS28, ENSPTRP00000063541, ENSPTRP00000067175, ENSPTRP00000070129, RPS20, RPS13, ENSPTRP00000077105, ENSPTRP00000081286, LOC468581, RPS9-2 -> Cytosolic small ribosomal subunit
RNF126, GET1, CAMLG, UBL4A, SGTB, GET4, BAG6, GET3, ENSPTRP00000074578, SGTA -> ER membrane insertion complex, and GET complex
UBL4A, GET4, BAG6, ENSPTRP00000074578, SGTA -> BAT3 complex
RPS8, RPS11, RPS29, RPS28, ENSPTRP00000063541, ENSPTRP00000070129, RPS20, RPS13, ENSPTRP00000077105, LOC468581 -> Mixed, incl. Ribosomal protein S10, and Ribosomal protein S14
SENP1, PML, UBE2I, PIAS4, UBA2, SAE1-2, SP100, SENP7, SENP2, DAXX, SENP6, SUMO2, PIAS3, ENSPTRP00000066803, USPL1, TDG, PIAS2, SAE1, ENSPTRP00000079420, SUMO3, PIAS1, ENSPTRP00000080661, ENSPTRP00000081631, LOC107974001, LOC107967200, SUMO1-2, ENSPTRP00000085085, SUMO1-3, ENSPTRP00000085903, SUMO3-2, ATRX, SUMO1, ENSPTRP00000090440, SUMO2-2, LOC100614490 -> Mixed, incl. SUMO is conjugated to E1 (UBA2:SAE1), and PINIT domain
SENP1, UBE2I, PIAS4, UBA2, SAE1-2, SENP7, SENP2, SENP6, SUMO2, PIAS3, ENSPTRP00000066803, USPL1, PIAS2, SAE1, PIAS1, ENSPTRP00000080661, ENSPTRP00000081631, LOC107967200, SUMO1-2, ENSPTRP00000085085, SUMO1-3, ENSPTRP00000085903, SUMO3-2, SUMO1, ENSPTRP00000090440, SUMO2-2, LOC100614490 -> SUMO is conjugated to E1 (UBA2:SAE1), and PINIT domain
SENP1, UBE2I, PIAS4, UBA2, SAE1-2, SENP7, SENP2, SENP6, SUMO2, PIAS2, SAE1, PIAS1, ENSPTRP00000080661, ENSPTRP00000081631, LOC107967200, SUMO1-2, ENSPTRP00000085085, SUMO1-3, ENSPTRP00000085903, SUMO3-2, SUMO1 -> SUMO is conjugated to E1 (UBA2:SAE1), and SUMO-specific endopeptidase activity
SENP1, UBE2I, PIAS4, UBA2, SAE1-2, SENP6, SUMO2, PIAS2, SAE1, PIAS1, LOC107967200, SUMO1-2, SUMO1-3, ENSPTRP00000085903, SUMO3-2, SUMO1 -> SUMO is conjugated to E1 (UBA2:SAE1), and PINIT domain
UBE2I, PIAS4, UBA2, SAE1-2, SUMO2, SAE1, PIAS1, LOC107967200, SUMO1-2, SUMO3-2, SUMO1 -> SUMO is conjugated to E1 (UBA2:SAE1), and PINIT domain
UBA2, SAE1-2, SAE1, LOC107967200, SUMO1-2, SUMO1 -> SUMO activating enzyme complex, and Small ubiquitin-related modifier 1, Ubl domain
UBE2I, PIAS4, SUMO2, PIAS1, SUMO3-2 -> PINIT domain, and Rad60/SUMO-like domain
RPS11, RPS29, RPS28, ENSPTRP00000063541, LOC468581 -> Mixed, incl. Ribosomal protein S14, and Ribosomal protein S30
H2AFX, BABAM1, NSD2, MDC1, ABRAXAS2, LONRF3, ABRAXAS1, RNF8, CK820_G0003646, ENSPTRP00000063807, ENSPTRP00000064686, ENSPTRP00000066533, TP53BP1, ENSPTRP00000067713, ENSPTRP00000068727, ENSPTRP00000071821, BRCC3, ENSPTRP00000073238, UIMC1, ENSPTRP00000079510, ENSPTRP00000083504, ENSPTRP00000083584, ENSPTRP00000084536, RNF168, ENSPTRP00000088858, ENSPTRP00000089138, BABAM2, ENSPTRP00000091024, ENSPTRP00000091720, ENSPTRP00000093296 -> BRCA1-A complex, and RNA-templated DNA biosynthetic process
H2AFX, BABAM1, NSD2, MDC1, ABRAXAS2, ABRAXAS1, RNF8, CK820_G0003646, ENSPTRP00000064686, ENSPTRP00000066533, TP53BP1, ENSPTRP00000067713, ENSPTRP00000071821, BRCC3, ENSPTRP00000073238, UIMC1, ENSPTRP00000079510, ENSPTRP00000083504, ENSPTRP00000083584, ENSPTRP00000084536, RNF168, ENSPTRP00000089138, BABAM2, ENSPTRP00000091024, ENSPTRP00000091720 -> Mixed, incl. BRCA1-A complex, and Histone H2A K63-linked ubiquitination
H2AFX, BABAM1, NSD2, MDC1, ABRAXAS2, ABRAXAS1, RNF8, CK820_G0003646, ENSPTRP00000064686, ENSPTRP00000066533, TP53BP1, ENSPTRP00000067713, BRCC3, UIMC1, ENSPTRP00000079510, ENSPTRP00000083504, ENSPTRP00000083584, RNF168, BABAM2, ENSPTRP00000091024 -> Mixed, incl. Histone H2A K63-linked deubiquitination, and Histone H2A K63-linked ubiquitination
H2AFX, BABAM1, NSD2, MDC1, ABRAXAS2, ABRAXAS1, RNF8, CK820_G0003646, ENSPTRP00000064686, TP53BP1, BRCC3, UIMC1, ENSPTRP00000083584, RNF168, BABAM2 -> Histone H2A K63-linked deubiquitination, and Histone H2A K63-linked ubiquitination
BABAM1, ABRAXAS2, ABRAXAS1, BRCC3, UIMC1, ENSPTRP00000083584, BABAM2 -> BRISC complex, and FAM175 family
H2AFX, MDC1, RNF8, TP53BP1, RNF168 -> Histone H2A K63-linked ubiquitination, and FHA domain binding
UBR4, UBR7, UBR1, KCMF1, UBOX5, MKRN1, UBR5, UBE2Z, UBE2U, HECTD1, UBR2, UBR3, MKRN1-3, MKRN1-2, TRIP12 -> Mixed, incl. Zinc finger, UBR-type, and E3 ubiquitin-protein ligase HECTD1/TRIP12-like
UBR1, UBR5, HECTD1, UBR2, UBR3, TRIP12 -> Zinc finger, UBR-type, and E3 ubiquitin-protein ligase HECTD1/TRIP12-like
UBOX5, MKRN1, UBE2Z, UBE2U, MKRN1-2 -> Mixed, incl. MKRN-like, and HULC complex
CACUL1, DCUN1D5, COPS7A, CAND1, COPS2, BTBD1, COPS3, GPS1, COPS9, CAND2, DCUN1D1, DCUN1D4, FBXO9, COPS6, PPP1R42, UBA3, COPS5, UBE2M, ENSPTRP00000063576, ENSPTRP00000064916, COPS4, COPS7B, KDM2A-2, ENSPTRP00000071805, COPS8, ENSPTRP00000083643, BTBD2, ENSPTRP00000084393, ENSPTRP00000084627, UBE2F, FBXO17, LOC466759, NEDD8, SENP8, NAE1, DCUN1D3 -> Protein neddylation, and SCF complex assembly
CACUL1, DCUN1D5, CAND1, CAND2, DCUN1D1, DCUN1D4, FBXO9, UBA3, UBE2M, ENSPTRP00000063576, ENSPTRP00000064916, KDM2A-2, ENSPTRP00000083643, ENSPTRP00000084393, ENSPTRP00000084627, UBE2F, NEDD8, SENP8, NAE1, DCUN1D3 -> Protein neddylation, and SCF complex assembly
DCUN1D5, CAND1, DCUN1D1, UBA3, UBE2M, ENSPTRP00000063576, ENSPTRP00000064916, ENSPTRP00000083643, ENSPTRP00000084393, ENSPTRP00000084627, UBE2F, NEDD8, SENP8, NAE1, DCUN1D3 -> Protein neddylation
CAND1, DCUN1D1, UBA3, UBE2M, ENSPTRP00000064916, ENSPTRP00000083643, ENSPTRP00000084393, NEDD8, SENP8, NAE1 -> Protein neddylation, and SCF complex assembly
DCUN1D1, UBA3, UBE2M, NEDD8, NAE1 -> NEDD8 activating enzyme activity, and DCN1-like, PONY binding domain
COPS7A, COPS2, BTBD1, COPS3, GPS1, COPS9, COPS6, PPP1R42, COPS5, COPS4, COPS7B, ENSPTRP00000071805, COPS8, BTBD2, FBXO17, LOC466759 -> Protein deneddylation, and PHR domain
COPS7A, COPS2, COPS3, GPS1, COPS6, COPS5, COPS4, COPS7B, ENSPTRP00000071805, COPS8, LOC466759 -> Protein deneddylation
COPS2, COPS3, GPS1, COPS6, COPS4, COPS8 -> Protein deneddylation
ELOA, CUL5, EGLN3, HIF1A, ELOB, LOC744141, NPAS1, EPAS1, EGLN2, ARNT, ELOA2, ENSPTRP00000060850, EGLN1, ENSPTRP00000062433, SOCS4, CUL2, ENSPTRP00000066449, RNF7, ELOB-2, ENSPTRP00000075315, VHL, LOC735372, LOC107968511, ELOC, CUL2-2, ELOC-2, HIF3A, ENSPTRP00000092229 -> Mixed, incl. Elongin complex, and Hypoxia-inducible factor-1
ELOA, CUL5, ELOB, LOC744141, EPAS1, ENSPTRP00000060850, ENSPTRP00000062433, SOCS4, CUL2, ENSPTRP00000066449, RNF7, ELOB-2, VHL, LOC735372, LOC107968511, ELOC, CUL2-2, ELOC-2 -> Cul5-RING ubiquitin ligase complex, and VCB complex
CUL5, ELOB, LOC744141, EPAS1, ENSPTRP00000060850, CUL2, RNF7, ELOB-2, VHL, LOC107968511, ELOC, CUL2-2 -> Cul5-RING ubiquitin ligase complex, and VCB complex
CUL5, ELOB, LOC744141, RNF7, ELOB-2, LOC107968511, CUL2-2 -> Cul5-RING ubiquitin ligase complex
EPAS1, ENSPTRP00000060850, CUL2, VHL, ELOC -> VCB complex, and SKP1 component, POZ domain
EGLN3, HIF1A, EGLN2, ARNT, EGLN1, HIF3A -> Hypoxia-inducible factor-1, and Peptidyl-proline hydroxylation to 4-hydroxy-L-proline
RPS8, ENSPTRP00000062193, LOC748263, CK820_G0005679, LOC101057671, ENSPTRP00000091039 -> Mixed, incl. Ribosomal_S19e, and Ribosomal protein S15P
WDTC1, DCAF8, DCAF6, DDB2, CUL4A, DCAF5, DCAF17, RBX1, DCAF1, DCAF8L1, CUL4B, DCAF12L2, DCAF12L1, DCAF12, DCAF15, COP1, DCAF8L2, ENSPTRP00000064021, CRBN, ENSPTRP00000069681, DET1, FARP1, TRPC4AP, DTL, CUL4A-2, DDB1, DCAF4, WSB2, DCAF16, DCAF12L2-2, DCAF11, DDA1 -> Cul4-RING E3 ubiquitin ligase complex
WDTC1, DCAF8, DCAF6, DDB2, CUL4A, DCAF5, DCAF17, RBX1, DCAF1, DCAF8L1, CUL4B, DCAF15, COP1, DCAF8L2, ENSPTRP00000064021, CRBN, DET1, TRPC4AP, DTL, CUL4A-2, DDB1, DCAF4, WSB2, DCAF16, DCAF11, DDA1 -> Cul4-RING E3 ubiquitin ligase complex
WDTC1, DCAF8, DCAF6, DDB2, CUL4A, DCAF17, RBX1, DCAF1, DCAF8L1, CUL4B, COP1, DCAF8L2, ENSPTRP00000064021, CRBN, DET1, DTL, CUL4A-2, DDB1, DCAF4, DCAF11, DDA1 -> Cul4-RING E3 ubiquitin ligase complex
WDTC1, DCAF8, DCAF6, CUL4A, DCAF17, RBX1, DCAF1, CUL4B, ENSPTRP00000064021, CRBN, DTL, CUL4A-2, DDB1, DCAF4, DCAF11, DDA1 -> Cul4-RING E3 ubiquitin ligase complex
